Pathway: Sphingolipid metabolism - Ktedonosporobacter rubrisoli
KEGG pathway kbs00600
Organism: Ktedonosporobacter rubrisoli (Prokaryotes > Bacteria > Chloroflexota > Ktedonosporobacter)
Derived from the reference map by orthology, which does not show that the pathway is active here.
Class: Metabolism > Lipid metabolism

## Reactions
  N-Acylsphingosine => Glucosylceramide. UDP-glucose + N-Acylsphingosine <=> UDP + Glucosylceramide (R01497, EC 2.4.1.80). Catalysed by ceramide glucosyltransferase: EPA93_18675, EPA93_18680.
  Sphingosine 1-phosphate => Ethanolamine phosphate. Sphingosine 1-phosphate <=> Ethanolamine phosphate + Hexadecenal (R06516, EC 4.1.2.27). Catalysed by sphinganine-1-phosphate aldolase: EPA93_02085.
  Sphinganine 1-phosphate => Ethanolamine phosphate. Sphinganine 1-phosphate <=> Ethanolamine phosphate + Hexadecanal (R02464, EC 4.1.2.27). Catalysed by sphinganine-1-phosphate aldolase: EPA93_02085.
  Digalactosylceramide => Galactosylceramide. Digalactosylceramide + H2O <=> Galactosylceramide + D-Galactose (R04019, EC 3.2.1.22). Catalysed by alpha-galactosidase: melA (EPA93_01090), melA (EPA93_06135).
  Lactosylceramide => Glucosylceramide. Lactosylceramide + H2O <=> Glucosylceramide + D-Galactose (R03355, EC 3.2.1.23). Catalysed by beta-galactosidase: EPA93_47350.
  Gangliotriaosylceramide-II3 sulfate => Lactosylceramide sulfate. Gangliotriaosylceramide-II3 sulfate + H2O <=> Lactosylceramide sulfate + N-Acetyl-D-galactosamine (R12963, EC 3.2.1.52). Catalysed by hexosaminidase: EPA93_01740.
  Globoside => alpha-D-Galactosyl-(1->4)-beta-D-galactosyl-(1->4)-beta-D-glucosyl-(1<->1)-ceramide. alpha-D-Galactosyl-(1->4)-beta-D-galactosyl-(1->4)-beta-D-glucosyl-(1<->1)-ceramide + N-Acetyl-D-galactosamine <=> Globoside + H2O (R04184, EC 3.2.1.52). Catalysed by hexosaminidase: EPA93_01740.
  alpha-D-Galactosyl-(1->4)-beta-D-galactosyl-(1->4)-beta-D-glucosyl-(1<->1)-ceramide => Lactosylceramide. alpha-D-Galactosyl-(1->4)-beta-D-galactosyl-(1->4)-beta-D-glucosyl-(1<->1)-ceramide + H2O <=> D-Galactose + Lactosylceramide (R03618, EC 3.2.1.22). Catalysed by alpha-galactosidase: melA.
  N-Acetyl-D-galactosaminyl-(N-acetylneuraminyl)-D-galactosyl-D-glucosylceramide => GM3. N-Acetyl-D-galactosaminyl-(N-acetylneuraminyl)-D-galactosyl-D-glucosylceramide + H2O <=> GM3 + N-Acetyl-D-galactosamine (R04586, EC 3.2.1.52). Catalysed by hexosaminidase: EPA93_01740.
  GA2 => Lactosylceramide. GA2 + H2O <=> Lactosylceramide + N-Acetyl-D-galactosamine (R03492, EC 3.2.1.52). Catalysed by hexosaminidase: EPA93_01740.
